Organism: Daucus carota
Source: MapMan bin assignment (PLAZA 5.0)

Genes assigned to this bin (1):
- DCAR_007732

MapMan bin: Phytohormone action > strigolactone > biosynthesis > monooxygenase (MAX1)
Identifier: 11.9.1.4
Parent bin: Phytohormone action > strigolactone > biosynthesis
